Fatty acid biosynthesis in Psychrobacter glaciei
Subsystem of Psychrobacter_glaciei_S31_bc26_testmultiplegenomes (TheMEMOLab/SalmonMicrobialGenomeAtlas_SMGA), a genome-scale metabolic model of Psychrobacter glaciei. It holds 33 reactions and 17 genes.
The model file names no subsystems; reactions are grouped by the subsystem or pathway that their identifiers have in BiGG, VMH, KEGG or MetaCyc, so a group may be only a fragment of its pathway.

1. Acetyl CoA carbon dioxide ligase ADP forming (R_rxn00533), EC 6.4.1.2
   ATP + Bicarbonate + Acetyl-CoA → H+ + ADP + Phosphate + Malonyl CoA  (cytosol)
   Genes: Psychrobacter_glaciei_S31_bc26__testmultiplegenomes.RAST.CDS.2508 or Psychrobacter_glaciei_S31_bc26__testmultiplegenomes.RAST.CDS.2138

2. Malonyl CoA acyl carrier protein S malonyltransferase (R_rxn05465), EC 2.3.1.39, 2.3.1.85, 2.3.1.86
   H+ + Malonyl CoA + ACP ⇌ CoA + Malonyl-[acyl-carrier protein]  (cytosol)
   Genes: Psychrobacter_glaciei_S31_bc26__testmultiplegenomes.RAST.CDS.2040 or Psychrobacter_glaciei_S31_bc26__testmultiplegenomes.RAST.CDS.2042

3. Octanoyl acyl carrier protein malonyl acyl carrier protein C acyltransferase decarboxylating (R_rxn05343), EC 2.3.1.179, 2.3.1.180, 2.3.1.41
   Octanoyl-ACP (n-C8:0ACP) + Malonyl-[acyl-carrier protein] → CO2 + 3 Oxodecanoyl acyl carrier protein + ACP  (cytosol)
   Genes: Psychrobacter_glaciei_S31_bc26__testmultiplegenomes.RAST.CDS.190 or Psychrobacter_glaciei_S31_bc26__testmultiplegenomes.RAST.CDS.99

4. 3R 3 Hydroxydecanoyl acyl carrier protein NADP plus oxidoreductase (R_rxn05338), EC 1.1.1.100, 2.3.1.85, 2.3.1.86
   NADP+ + 3R 3 Hydroxydecanoyl acyl carrier protein ⇌ H+ + NADPH + 3 Oxodecanoyl acyl carrier protein  (cytosol)
   Genes: Psychrobacter_glaciei_S31_bc26__testmultiplegenomes.RAST.CDS.2041

5. acetyl CoA acyl carrier protein S acetyltransferase (R_rxn05349), EC 2.3.1.179, 2.3.1.180, 2.3.1.38
   Acetyl-CoA + ACP ⇌ CoA + Acetyl-ACP  (cytosol)
   Genes: Psychrobacter_glaciei_S31_bc26__testmultiplegenomes.RAST.CDS.2040

6. Acyl acyl carrier protein malonyl acyl carrier protein C acyltransferase decarboxylating (R_rxn05347), EC 2.3.1.179, 2.3.1.180, 2.3.1.41
   Malonyl-[acyl-carrier protein] + Acetyl-ACP → CO2 + Acetoacetyl-ACP + ACP  (cytosol)
   Genes: Psychrobacter_glaciei_S31_bc26__testmultiplegenomes.RAST.CDS.190 or Psychrobacter_glaciei_S31_bc26__testmultiplegenomes.RAST.CDS.99

7. Acyl carrier protein acetyltransferase (R_rxn05458)
   H+ + CoA + Palmitoyl-ACP (n-C16:0ACP) ⇌ Palmitoyl-CoA (n-C16:0CoA) + ACP  (cytosol)
   Genes: Psychrobacter_glaciei_S31_bc26__testmultiplegenomes.RAST.CDS.2042

8. 3R 3 Hydroxybutanoyl acyl carrier protein NADP plus oxidoreductase (R_rxn05339), EC 1.1.1.100, 2.3.1.85, 2.3.1.86
   NADP+ + 3R 3 Hydroxybutanoyl acyl carrier protein ⇌ NADPH + Acetoacetyl-ACP  (cytosol)
   Genes: Psychrobacter_glaciei_S31_bc26__testmultiplegenomes.RAST.CDS.2041

9. Tetradecanoyl acyl carrier protein malonyl acyl carrier protein C acyltransferase decarboxylating (R_rxn05344), EC 2.3.1.179, 2.3.1.180, 2.3.1.41
   Myristoyl-ACP (n-C14:0ACP) + Malonyl-[acyl-carrier protein] → CO2 + 3 Oxohexadecanoyl acp + ACP  (cytosol)
   Genes: Psychrobacter_glaciei_S31_bc26__testmultiplegenomes.RAST.CDS.190 or Psychrobacter_glaciei_S31_bc26__testmultiplegenomes.RAST.CDS.99

10. 3R 3 Hydroxypalmitoyl acyl carrier protein NADP plus oxidoreductase (R_rxn05336), EC 1.1.1.100, 2.3.1.85, 2.3.1.86
   NADP+ + 3R 3 Hydroxypalmitoyl acyl carrier protein ⇌ NADPH + 3 Oxohexadecanoyl acp  (cytosol)
   Genes: Psychrobacter_glaciei_S31_bc26__testmultiplegenomes.RAST.CDS.2041

11. dodecanoyl acyl carrier protein malonyl acyl carrier protein C acyltransferase decarboxylating (R_rxn05345), EC 2.3.1.179, 2.3.1.180, 2.3.1.41
   Dodecanoyl-ACP (n-C12:0ACP) + Malonyl-[acyl-carrier protein] → CO2 + 3 Oxotetradecanoyl acyl carrier protein + ACP  (cytosol)
   Genes: Psychrobacter_glaciei_S31_bc26__testmultiplegenomes.RAST.CDS.190 or Psychrobacter_glaciei_S31_bc26__testmultiplegenomes.RAST.CDS.99

12. 3R 3 Hydroxytetradecanoyl acyl carrier protein NADP plus oxidoreductase (R_rxn05342), EC 1.1.1.100, 2.3.1.85, 2.3.1.86
   NADP+ + (R)-3-Hydroxytetradecanoyl-[acyl-carrier protein] ⇌ NADPH + 3 Oxotetradecanoyl acyl carrier protein  (cytosol)
   Genes: Psychrobacter_glaciei_S31_bc26__testmultiplegenomes.RAST.CDS.2041

13. butyryl acyl carrier protein malonyl acyl carrier protein C acyltransferase decarboxylating (R_rxn05346), EC 2.3.1.179, 2.3.1.180, 2.3.1.41
   Butyryl-ACP (n-C4:0ACP) + Malonyl-[acyl-carrier protein] → CO2 + 3 Oxohexanoyl acyl carrier protein + ACP  (cytosol)
   Genes: Psychrobacter_glaciei_S31_bc26__testmultiplegenomes.RAST.CDS.190 or Psychrobacter_glaciei_S31_bc26__testmultiplegenomes.RAST.CDS.99

14. 3R 3 Hydroxyhexanoyl acyl carrier protein NADP plus oxidoreductase (R_rxn05337), EC 1.1.1.100, 2.3.1.85, 2.3.1.86
   NADP+ + 3 Hydroxyhexanoyl acp ⇌ NADPH + 3 Oxohexanoyl acyl carrier protein  (cytosol)
   Genes: Psychrobacter_glaciei_S31_bc26__testmultiplegenomes.RAST.CDS.2041

15. Decanoyl acyl carrier protein malonyl acyl carrier protein C acyltransferase decarboxylating (R_rxn05348), EC 2.3.1.179, 2.3.1.180, 2.3.1.41
   Decanoyl-ACP (n-C10:0ACP) + Malonyl-[acyl-carrier protein] → CO2 + 3 Oxododecanoyl acyl carrier protein + ACP  (cytosol)
   Genes: Psychrobacter_glaciei_S31_bc26__testmultiplegenomes.RAST.CDS.190 or Psychrobacter_glaciei_S31_bc26__testmultiplegenomes.RAST.CDS.99

16. 3R 3 Hydroxydodecanoyl acyl carrier protein NADP plus oxidoreductase (R_rxn05340), EC 1.1.1.100, 2.3.1.85, 2.3.1.86
   NADP+ + 3 Hydroxydodecanoyl acyl carrier protein ⇌ NADPH + 3 Oxododecanoyl acyl carrier protein  (cytosol)
   Genes: Psychrobacter_glaciei_S31_bc26__testmultiplegenomes.RAST.CDS.2041

17. hexanoyl acyl carrier protein malonyl acyl carrier protein C acyltransferase decarboxylating (R_rxn05350), EC 2.3.1.179, 2.3.1.180, 2.3.1.41
   H+ + Hexanoyl-ACP (n-C6:0ACP) + Malonyl-[acyl-carrier protein] → CO2 + 3 Oxooctanoyl acyl carrier protein + ACP  (cytosol)
   Genes: Psychrobacter_glaciei_S31_bc26__testmultiplegenomes.RAST.CDS.190 or Psychrobacter_glaciei_S31_bc26__testmultiplegenomes.RAST.CDS.99

18. 3R 3 Hydroxyoctanoyl acyl carrier protein NADP plus oxidoreductase (R_rxn05341), EC 1.1.1.100, 2.3.1.85, 2.3.1.86
   NADP+ + 3 Hydroxyoctanoyl acyl carrier protein ⇌ H+ + NADPH + 3 Oxooctanoyl acyl carrier protein  (cytosol)
   Genes: Psychrobacter_glaciei_S31_bc26__testmultiplegenomes.RAST.CDS.2041

19. FabH (R_rxn08766), EC 2.3.1.180
   Acetyl-CoA + Malonyl-[acyl-carrier protein] → CO2 + CoA + Acetoacetyl-ACP  (cytosol)
   Genes: Psychrobacter_glaciei_S31_bc26__testmultiplegenomes.RAST.CDS.1201

20. Palmitate CoA ligase AMP forming (R_rxn00947), EC 6.2.1.3
   ATP + CoA + Hexadecanoate (n-C16:0) → H+ + Diphosphate + AMP + Palmitoyl-CoA (n-C16:0CoA)  (cytosol)
   Genes: Psychrobacter_glaciei_S31_bc26__testmultiplegenomes.RAST.CDS.236 or Psychrobacter_glaciei_S31_bc26__testmultiplegenomes.RAST.CDS.1489 or Psychrobacter_glaciei_S31_bc26__testmultiplegenomes.RAST.CDS.2462 or Psychrobacter_glaciei_S31_bc26__testmultiplegenomes.RAST.CDS.1488 or Psychrobacter_glaciei_S31_bc26__testmultiplegenomes.RAST.CDS.2511 or Psychrobacter_glaciei_S31_bc26__testmultiplegenomes.RAST.CDS.923 or Psychrobacter_glaciei_S31_bc26__testmultiplegenomes.RAST.CDS.238

21. Tetradecanoyl acyl carrier protein malonyl CoA C acyltransferasedecarboxylating oxoacyl and enoyl reducing (R_rxn05323), EC 1.3.1.9, 2.3.1.86
   2 H+ + NADH + Trans-Tetradec-2-enoyl-[acyl-carrier protein] → NAD+ + Myristoyl-ACP (n-C14:0ACP)  (cytosol)
   Genes: Psychrobacter_glaciei_S31_bc26__testmultiplegenomes.RAST.CDS.1179

22. 3R 3 Hydroxybutanoyl acyl carrier protein hydro lyase (R_rxn05329), EC 4.2.1.58
   3R 3 Hydroxybutanoyl acyl carrier protein ⇌ H2O + But-2-enoyl-[acyl-carrier protein]  (cytosol)
   Genes: Psychrobacter_glaciei_S31_bc26__testmultiplegenomes.RAST.CDS.676

23. Butyryl acyl carrier protein malonyl CoA C acyltransferasedecarboxylating oxoacyl and enoyl reducing (R_rxn05322), EC 1.3.1.9, 2.3.1.86
   2 H+ + NADH + But-2-enoyl-[acyl-carrier protein] → NAD+ + Butyryl-ACP (n-C4:0ACP)  (cytosol)
   Genes: Psychrobacter_glaciei_S31_bc26__testmultiplegenomes.RAST.CDS.1179

24. 3R 3 Hydroxybutanoyl acyl carrier protein hydro lyase (R_rxn05330), EC 2.3.1.85, 2.3.1.86, 4.2.1.58
   3 Hydroxyhexanoyl acp ⇌ H2O + Trans Hex 2 enoyl acp  (cytosol)
   Genes: Psychrobacter_glaciei_S31_bc26__testmultiplegenomes.RAST.CDS.676

25. Hexanoyl acyl carrier protein malonyl CoA C acyltransferasedecarboxylating oxoacyl and enoyl reducing (R_rxn05326), EC 1.3.1.9, 2.3.1.86
   H+ + NADH + Trans Hex 2 enoyl acp → NAD+ + Hexanoyl-ACP (n-C6:0ACP)  (cytosol)
   Genes: Psychrobacter_glaciei_S31_bc26__testmultiplegenomes.RAST.CDS.1179

26. 3R 3 Hydroxybutanoyl acyl carrier protein hydro lyase (R_rxn05331), EC 2.3.1.85, 2.3.1.86, 4.2.1.58
   3 Hydroxydodecanoyl acyl carrier protein ⇌ H2O + Trans Dodec 2 enoyl acyl carrier protein  (cytosol)
   Genes: Psychrobacter_glaciei_S31_bc26__testmultiplegenomes.RAST.CDS.676

27. Dodecanoyl acyl carrier protein malonyl CoA C acyltransferasedecarboxylating oxoacyl and enoyl reducing (R_rxn05324), EC 1.3.1.9, 2.3.1.86
   2 H+ + NADH + Trans Dodec 2 enoyl acyl carrier protein → NAD+ + Dodecanoyl-ACP (n-C12:0ACP)  (cytosol)
   Genes: Psychrobacter_glaciei_S31_bc26__testmultiplegenomes.RAST.CDS.1179

28. 3R 3 Hydroxypalmitoyl acyl carrier protein hydro lyase (R_rxn05332), EC 2.3.1.85, 2.3.1.86, 4.2.1.61
   3R 3 Hydroxypalmitoyl acyl carrier protein ⇌ H2O + Trans-Hexadec-2-enoyl-[acyl-carrier protein]  (cytosol)
   Genes: Psychrobacter_glaciei_S31_bc26__testmultiplegenomes.RAST.CDS.676

29. Hexadecanoyl acyl carrier protein malonyl CoA C acyltransferasedecarboxylating oxoacyl and enoyl reducing (R_rxn05328), EC 1.3.1.9, 2.3.1.86
   H+ + NADH + Trans-Hexadec-2-enoyl-[acyl-carrier protein] → NAD+ + Palmitoyl-ACP (n-C16:0ACP)  (cytosol)
   Genes: Psychrobacter_glaciei_S31_bc26__testmultiplegenomes.RAST.CDS.1179

30. 3R 3 Hydroxybutanoyl acyl carrier protein hydro lyase (R_rxn05333), EC 2.3.1.85, 2.3.1.86, 4.2.1.58
   3R 3 Hydroxydecanoyl acyl carrier protein → H2O + H+ + Trans Dec 2 enoyl acyl carrier protein  (cytosol)
   Genes: unknown gene

31. Decanoyl acyl carrier protein malonyl CoA C acyltransferasedecarboxylating oxoacyl and enoyl reducing (R_rxn05327), EC 1.3.1.9, 2.3.1.86
   2 H+ + NADH + Trans Dec 2 enoyl acyl carrier protein → NAD+ + Decanoyl-ACP (n-C10:0ACP)  (cytosol)
   Genes: Psychrobacter_glaciei_S31_bc26__testmultiplegenomes.RAST.CDS.1179

32. 3R 3 Hydroxybutanoyl acyl carrier protein hydro lyase (R_rxn05334), EC 2.3.1.85, 2.3.1.86, 4.2.1.58
   3 Hydroxyoctanoyl acyl carrier protein ⇌ H2O + Trans Oct 2 enoyl acp  (cytosol)
   Genes: Psychrobacter_glaciei_S31_bc26__testmultiplegenomes.RAST.CDS.676

33. Octanoyl acyl carrier protein malonyl CoA C acyltransferasedecarboxylating oxoacyl and enoyl reducing (R_rxn05325), EC 1.3.1.9, 2.3.1.86
   H+ + NADH + Trans Oct 2 enoyl acp → NAD+ + Octanoyl-ACP (n-C8:0ACP)  (cytosol)
   Genes: Psychrobacter_glaciei_S31_bc26__testmultiplegenomes.RAST.CDS.1179

Genes: Psychrobacter_glaciei_S31_bc26__testmultiplegenomes.RAST.CDS.2508, Psychrobacter_glaciei_S31_bc26__testmultiplegenomes.RAST.CDS.2138, Psychrobacter_glaciei_S31_bc26__testmultiplegenomes.RAST.CDS.236, Psychrobacter_glaciei_S31_bc26__testmultiplegenomes.RAST.CDS.1489, Psychrobacter_glaciei_S31_bc26__testmultiplegenomes.RAST.CDS.2462, Psychrobacter_glaciei_S31_bc26__testmultiplegenomes.RAST.CDS.1488, Psychrobacter_glaciei_S31_bc26__testmultiplegenomes.RAST.CDS.2511, Psychrobacter_glaciei_S31_bc26__testmultiplegenomes.RAST.CDS.923, Psychrobacter_glaciei_S31_bc26__testmultiplegenomes.RAST.CDS.238, Psychrobacter_glaciei_S31_bc26__testmultiplegenomes.RAST.CDS.1179, Psychrobacter_glaciei_S31_bc26__testmultiplegenomes.RAST.CDS.676, Psychrobacter_glaciei_S31_bc26__testmultiplegenomes.RAST.CDS.2041, Psychrobacter_glaciei_S31_bc26__testmultiplegenomes.RAST.CDS.190, Psychrobacter_glaciei_S31_bc26__testmultiplegenomes.RAST.CDS.99, Psychrobacter_glaciei_S31_bc26__testmultiplegenomes.RAST.CDS.2040, Psychrobacter_glaciei_S31_bc26__testmultiplegenomes.RAST.CDS.2042, Psychrobacter_glaciei_S31_bc26__testmultiplegenomes.RAST.CDS.1201